MapMan bin: RNA biosynthesis > organelle machinery > RNA polymerase activities > plastid-encoded RNA polymerase (PEP) complex > regulatory co-factor components > component TAC18
Species: Arabidopsis thaliana
Database: MapMan bin assignment (PLAZA 5.0)
Identifier: 15.6.1.2.3.8
Parent bin: RNA biosynthesis > organelle machinery > RNA polymerase activities > plastid-encoded RNA polymerase (PEP) complex > regulatory co-factor components

Genes assigned to this bin (2):
- AT2G32650 (RmlC-like cupins superfamily protein)
- PTAC18 (plastid transcriptionally active 18)
